Organism: Leptotrombidium deliense. Proteins placed by automatic annotation (unreviewed entries).

Member: thymidylate synthase (EC 2.1.1.45). Genes: B4U80_03236 (A0A443SSL5)
  dUMP + (6R)-5,10-methylene-5,6,7,8-tetrahydrofolate = 7,8-dihydrofolate + dTMP [RHEA:12104]

Pathway: dTTP biosynthesis (pyrimidine metabolism) in Leptotrombidium deliense.
